Terpenoid backbone biosynthesis - Phocaeicola salanitronis
KEGG pathway bsa00900
Organism: Phocaeicola salanitronis (Prokaryotes > Bacteria > Bacteroidota > Phocaeicola)
Derived from the reference map by orthology, which does not show that the pathway is active here.
Class: Metabolism > Metabolism of terpenoids and polyketides

Terpenoids, also known as isoprenoids, are a large class of natural products consisting of isoprene (C5) units. There are two biosynthetic pathways, the mevalonate pathway and the non-mevalonate pathway or the MEP/DOXP pathway, for the terpenoid building blocks: isopentenyl diphosphate (IPP) and dimethylallyl diphosphate (DMAPP). The action of prenyltransferases then generates higher-order building blocks: geranyl diphosphate (GPP), farsenyl diphosphate (FPP), and geranylgeranyl diphosphate (GGPP), which are the precursors of monoterpenoids (C10), sesquiterpenoids (C15), and diterpenoids (C20), respectively. Condensation of these building blocks gives rise to the precursors of sterols (C30) and carotenoids (C40). The MEP/DOXP pathway is absent in higher animals and fungi, but in green plants the MEP/DOXP and mevalonate pathways co-exist in separate cellular compartments. The MEP/DOXP pathway, operating in the plastids, is responsible for the formation of essential oil monoterpenes and linalyl acetate, some sesquiterpenes, diterpenes, and carotenoids and phytol. The mevalonate pathway, operating in the cytosol, gives rise to triterpenes, sterols, and most sesquiterpenes.

[C5 isoprenoid biosynthesis, non-mevalonate pathway (module M00096, partly present)]
Step 1: D-Glyceraldehyde 3-phosphate + Pyruvate <=> 1-Deoxy-D-xylulose 5-phosphate. Pyruvate + D-Glyceraldehyde 3-phosphate <=> 1-Deoxy-D-xylulose 5-phosphate + CO2 (R05636, EC 2.2.1.7). Catalysed by 1-deoxy-D-xylulose-5-phosphate synthase: Bacsa_1765.
Step 2: 1-Deoxy-D-xylulose 5-phosphate => 2-C-Methyl-D-erythritol 4-phosphate. 2-C-Methyl-D-erythritol 4-phosphate + NADP+ <=> 1-Deoxy-D-xylulose 5-phosphate + NADPH + H+ (R05688, EC 1.1.1.267). Catalysed by 1-deoxy-D-xylulose-5-phosphate reductoisomerase: Bacsa_1464.
Step 3: 2-C-Methyl-D-erythritol 4-phosphate => 4-(Cytidine 5'-diphospho)-2-C-methyl-D-erythritol. 2-C-Methyl-D-erythritol 4-phosphate + CTP <=> 4-(Cytidine 5'-diphospho)-2-C-methyl-D-erythritol + Diphosphate (R05633, EC 2.7.7.60). Catalysed by 2-C-methyl-D-erythritol 4-phosphate cytidylyltransferase: Bacsa_2794.
Step 4: 4-(Cytidine 5'-diphospho)-2-C-methyl-D-erythritol => 2-Phospho-4-(cytidine 5'-diphospho)-2-C-methyl-D-erythritol. 4-(Cytidine 5'-diphospho)-2-C-methyl-D-erythritol + ATP <=> 2-Phospho-4-(cytidine 5'-diphospho)-2-C-methyl-D-erythritol + ADP (R05634, EC 2.7.1.148). Catalysed by 4-diphosphocytidyl-2-C-methyl-D-erythritol kinase: Bacsa_0894.
Step 5: 2-Phospho-4-(cytidine 5'-diphospho)-2-C-methyl-D-erythritol => 2-C-Methyl-D-erythritol 2,4-cyclodiphosphate. 2-Phospho-4-(cytidine 5'-diphospho)-2-C-methyl-D-erythritol <=> 2-C-Methyl-D-erythritol 2,4-cyclodiphosphate + CMP (R05637, EC 4.6.1.12). Catalysed by 2-C-methyl-D-erythritol 2,4-cyclodiphosphate synthase: Bacsa_1867.
Step 6: 2-C-Methyl-D-erythritol 2,4-cyclodiphosphate => 1-Hydroxy-2-methyl-2-butenyl 4-diphosphate. 2-C-Methyl-D-erythritol 2,4-cyclodiphosphate + 2 Reduced ferredoxin <=> 1-Hydroxy-2-methyl-2-butenyl 4-diphosphate + H2O + 2 Oxidized ferredoxin (R08689, EC 1.17.7.1). Catalysed by (E)-4-hydroxy-3-methylbut-2-enyl-diphosphate synthase: Bacsa_1981. Alternatively: 1-Hydroxy-2-methyl-2-butenyl 4-diphosphate + H2O + Oxidized flavodoxin <=> 2-C-Methyl-D-erythritol 2,4-cyclodiphosphate + Reduced flavodoxin (R10859, EC 1.17.7.3). Catalysed by (E)-4-hydroxy-3-methylbut-2-enyl-diphosphate synthase: Bacsa_1981.
Step 7: 1-Hydroxy-2-methyl-2-butenyl 4-diphosphate => Isopentenyl diphosphate. 1-Hydroxy-2-methyl-2-butenyl 4-diphosphate + 2 Reduced ferredoxin + 2 H+ <=> Isopentenyl diphosphate + 2 Oxidized ferredoxin + H2O (R05884, EC 1.17.7.4). Catalysed by 4-hydroxy-3-methylbut-2-en-1-yl diphosphate reductase: Bacsa_3340.
Step 8: Isopentenyl diphosphate <=> Dimethylallyl diphosphate. Reaction R01123. No gene is listed for this step.

[C10-C20 isoprenoid biosynthesis, bacteria (module M00364, partly present)]
Step 1: Dimethylallyl diphosphate + Isopentenyl diphosphate => Geranyl diphosphate. Dimethylallyl diphosphate + Isopentenyl diphosphate <=> Diphosphate + Geranyl diphosphate (R01658, EC 2.5.1.1). Catalysed by geranylgeranyl diphosphate synthase, type II: Bacsa_3343.
Step 2: Geranyl diphosphate + Isopentenyl diphosphate => trans,trans-Farnesyl diphosphate. Geranyl diphosphate + Isopentenyl diphosphate <=> Diphosphate + trans,trans-Farnesyl diphosphate (R02003, EC 2.5.1.10). Catalysed by geranylgeranyl diphosphate synthase, type II: Bacsa_3343.
Step 3: trans,trans-Farnesyl diphosphate + Isopentenyl diphosphate => Geranylgeranyl diphosphate. trans,trans-Farnesyl diphosphate + Isopentenyl diphosphate <=> Diphosphate + Geranylgeranyl diphosphate (R02061, EC 2.5.1.29). Catalysed by geranylgeranyl diphosphate synthase, type II: Bacsa_3343.

[Further reactions]
* 1-Hydroxy-2-methyl-2-butenyl 4-diphosphate => Dimethylallyl diphosphate. Dimethylallyl diphosphate + 2 Oxidized ferredoxin + H2O <=> 1-Hydroxy-2-methyl-2-butenyl 4-diphosphate + 2 Reduced ferredoxin + 2 H+ (R08210, EC 1.17.7.4). Catalysed by 4-hydroxy-3-methylbut-2-en-1-yl diphosphate reductase: Bacsa_3340.
* trans,trans-Farnesyl diphosphate => di-trans,poly-cis-Undecaprenyl diphosphate. trans,trans-Farnesyl diphosphate + 8 Isopentenyl diphosphate <=> di-trans,poly-cis-Undecaprenyl diphosphate + 8 Diphosphate (R06447, EC 2.5.1.31). Catalysed by undecaprenyl diphosphate synthase: Bacsa_2086.
* trans,trans-Farnesyl diphosphate => all-trans-Octaprenyl diphosphate. trans,trans-Farnesyl diphosphate + 5 Isopentenyl diphosphate <=> all-trans-Octaprenyl diphosphate + 5 Diphosphate (R09248, EC 2.5.1.90). Catalysed by octaprenyl-diphosphate synthase: Bacsa_2386.

[Compounds on the reference map, across all species]
Pyruvate; Acetyl-CoA; D-Glyceraldehyde 3-phosphate; Isopentenyl diphosphate; Dimethylallyl diphosphate; Acetoacetyl-CoA; Geranyl diphosphate; Geranylgeranyl diphosphate; (S)-3-Hydroxy-3-methylglutaryl-CoA; (R)-Mevalonate; trans,trans-Farnesyl diphosphate; (R)-5-Phosphomevalonate; (2E,6E)-Farnesol; (R)-5-Diphosphomevalonate; all-trans-Hexaprenyl diphosphate; cis-1,4-Polyisoprene; 2-trans,6-trans-Farnesal; all-trans-Nonaprenyl diphosphate; all-trans-Octaprenyl diphosphate; all-trans-Heptaprenyl diphosphate; all-trans-Pentaprenyl diphosphate; Protein C-terminal S-farnesyl-L-cysteine; di-trans,poly-cis-Undecaprenyl diphosphate; Protein C-terminal S-farnesyl-L-cysteine methyl ester; Phytyl diphosphate; ditrans,polycis-Polyprenyl diphosphate; Polyprenol; 2-C-Methyl-D-erythritol 4-phosphate; 4-(Cytidine 5'-diphospho)-2-C-methyl-D-erythritol; 2-Phospho-4-(cytidine 5'-diphospho)-2-C-methyl-D-erythritol; 1-Deoxy-D-xylulose 5-phosphate; 2-C-Methyl-D-erythritol 2,4-cyclodiphosphate; 1-Hydroxy-2-methyl-2-butenyl 4-diphosphate; Isoprene; 2-cis,6-trans-Farnesyl diphosphate; all-trans-Decaprenyl diphosphate; trans,octacis-Decaprenyl diphosphate; Farnesylcysteine; 2-cis,6-cis-Farnesyl diphosphate; tritrans,heptacis-Undecaprenyl diphosphate; trans,polycis-Polyprenyl diphosphate; S-Farnesyl protein; trans,trans-Farnesyl phosphate; Isopentenyl phosphate; (R)-Mevalonate 3-phosphate; (R)-Mevalonate 3,5-bisphosphate; trans-Anhydromevalonate 5-phosphate

[Related pathways]
* Glycolysis / Gluconeogenesis; Ubiquinone and other terpenoid-quinone biosynthesis; Cysteine and methionine metabolism
